Histidine metabolism - Aphelocoma coerulescens (scrub jay)
KEGG pathway acoe00340
Organism: Aphelocoma coerulescens (scrub jay) (Eukaryotes > Animals > Birds > Passeriformes)
Genes are placed on KEGG's reference pathway by orthology. The organism may not use every step.
Only part of this genome's gene assignments is listed here.
Class: Metabolism > Amino acid metabolism

Histidine degradation, histidine => N-formiminoglutamate => glutamate (module M00045, complete in this genome)
Step 1: L-Histidine => Urocanate. L-Histidine <=> Urocanate + Ammonia (R01168, EC 4.3.1.3). Catalysed by histidine ammonia-lyase: HAL (138102698).
Step 2: Urocanate => 4-Imidazolone-5-propanoate. 4-Imidazolone-5-propanoate <=> Urocanate + H2O (R02914, EC 4.2.1.49). Catalysed by urocanate hydratase: UROC1 (138117340).
Step 3: 4-Imidazolone-5-propanoate => N-Formimino-L-glutamate. 4-Imidazolone-5-propanoate + H2O <=> N-Formimino-L-glutamate (R02288, EC 3.5.2.7). Catalysed by imidazolonepropionase: AMDHD1 (138102709).
Step 4: N-Formimino-L-glutamate => N-Formyl-L-glutamate. Reaction R02286.
Step 5: N-Formyl-L-glutamate => L-Glutamate. Reaction R00525.
- Alternative to steps 4-5: N-Formimino-L-glutamate <=> L-Glutamate. 5-Formiminotetrahydrofolate + L-Glutamate <=> Tetrahydrofolate + N-Formimino-L-glutamate (R02287, EC 2.1.2.5). Catalysed by glutamate formiminotransferase / formiminotetrahydrofolate cyclodeaminase: FTCD (138113434).

Further reactions
- N(pi)-Methyl-L-histidine => beta-Alanyl-N(pi)-methyl-L-histidine. ATP + N(pi)-Methyl-L-histidine + beta-Alanine <=> ADP + Orthophosphate + beta-Alanyl-N(pi)-methyl-L-histidine (R03286, EC 6.3.2.11). Catalysed by carnosine synthase: CARNS1 (138112105).
- beta-Alanyl-N(pi)-methyl-L-histidine => N(pi)-Methyl-L-histidine. beta-Alanyl-N(pi)-methyl-L-histidine + H2O <=> beta-Alanine + N(pi)-Methyl-L-histidine (R03288, EC 3.4.13.20). Catalysed by beta-Ala-His dipeptidase: CNDP1 (138104946).
- Imidazole-4-acetaldehyde => Imidazole-4-acetate. Imidazole-4-acetaldehyde + NAD+ + H2O <=> Imidazole-4-acetate + NADH + H+ (R04065, EC 1.2.1.3). Catalysed by aldehyde dehydrogenase (NAD+): ALDH16A1 (138101488), ALDH2 (138119144), 138120429, 138120747; aldehyde dehydrogenase family 9 member A1: ALDH9A1 (138114369); aldehyde dehydrogenase family 7 member A1: ALDH7A1 (138102976).
- N-Formyl-L-aspartate => L-Aspartate. N-Formyl-L-aspartate + H2O <=> Formate + L-Aspartate (R00526, EC 3.5.1.15). Catalysed by aspartoacylase: ASPA (138120432).
- L-Histidine => Carnosine. ATP + L-Histidine + beta-Alanine <=> ADP + Orthophosphate + Carnosine (R01164, EC 6.3.2.11). Catalysed by carnosine synthase: CARNS1.
- Carnosine => L-Histidine. Carnosine + H2O <=> beta-Alanine + L-Histidine (R01166, EC 3.4.13.18, 3.4.13.20). Catalysed by beta-Ala-His dipeptidase: CNDP1; cytosolic nonspecific dipeptidase: CNDP2 (138104947).
- L-Histidine => Histamine. L-Histidine <=> Histamine + CO2 (R01167, EC 4.1.1.22). Catalysed by histidine decarboxylase: HDC (138116213).
- Histamine => Imidazole-4-acetaldehyde. Histamine + Oxygen + H2O <=> Imidazole-4-acetaldehyde + Ammonia + Hydrogen peroxide (R02150, EC 1.4.3.22). Catalysed by diamine oxidase: AOC1 (138106104).
- Histamine => N-Methylhistamine. S-Adenosyl-L-methionine + Histamine <=> S-Adenosyl-L-homocysteine + N-Methylhistamine (R02155, EC 2.1.1.8). Catalysed by histamine N-methyltransferase: 138113211.
- N-Methylhistamine => Methylimidazole acetaldehyde. N-Methylhistamine + H2O + Oxygen <=> Methylimidazole acetaldehyde + Ammonia + Hydrogen peroxide (R04674, EC 1.4.3.22, 1.4.3.4). Catalysed by monoamine oxidase: MAOB (138115790), 138115947; diamine oxidase: AOC1.
- Methylimidazole acetaldehyde => Methylimidazoleacetic acid. Methylimidazole acetaldehyde + NAD+ + H2O <=> Methylimidazoleacetic acid + NADH + H+ (R04996, EC 1.2.1.5). Catalysed by aldehyde dehydrogenase (NAD(P)+): 138110738.
- Carnosine => beta-Alanyl-N(pi)-methyl-L-histidine. S-Adenosyl-L-methionine + Carnosine <=> S-Adenosyl-L-homocysteine + beta-Alanyl-N(pi)-methyl-L-histidine (R02144, EC 2.1.1.22). Catalysed by carnosine N-methyltransferase: CARNMT1 (138103909); carnosine N-methyltransferase: 138113403.

Modules complete in this genome
- Histidine degradation, histidine => N-formiminoglutamate => glutamate (M00045)
